EMBL GEMs Limnochorda pilosa HC45: Glutamate metabolism
Organism: Limnochorda pilosa HC45
5 reactions and 5 genes.
The model file names no subsystems; reactions are grouped by the subsystem or pathway that their identifiers have in BiGG, VMH, KEGG or MetaCyc, so a group may be only a fragment of its pathway.

1. Glutamine synthetase (GLNS), EC 6.3.1.2
   ATP + L-Glutamate + Ammonium -> ADP + L-Glutamine + H+ + Phosphate  (cytosol)
   Genes: WP_068142265.1

2. Glutaminase (GLUN), EC 6.3.5.5
   L-Glutamine + H2O -> L-Glutamate + Ammonium  (cytosol)
   Genes: WP_082726454.1

3. Glutamate Decarboxylase (GLUDC), EC 4.1.1.15
   L-Glutamate + H+ -> 4-Aminobutanoate + CO2  (cytosol)
   Genes: WP_068140115.1

4. Glutamate dehydrogenase  NAD (GLUDxi), EC 1.4.1.4
   L-Glutamate + H2O + NAD+ -> 2-Oxoglutarate + H+ + NADH + Ammonium  (cytosol)
   Genes: WP_068135357.1 or WP_068135360.1

5. Glutamate dehydrogenase (NADP) (GLUDy), EC 1.4.1.4
   L-Glutamate + H2O + NADP+ <-> 2-Oxoglutarate + H+ + NADPH + Ammonium  (cytosol)
   Genes: WP_068135357.1